MapMan bin: RNA biosynthesis > organelle machinery > RNA polymerase activities > plastid-encoded RNA polymerase (PEP) complex > regulatory co-factor components > component TAC17
Species: Setaria viridis
Database: MapMan bin assignment (PLAZA 5.0)
Identifier: 15.6.1.2.3.7
Parent bin: RNA biosynthesis > organelle machinery > RNA polymerase activities > plastid-encoded RNA polymerase (PEP) complex > regulatory co-factor components

Genes assigned to this bin (2):
- LOC117863972 (uncharacterized LOC117863972)
- LOC117841424 (uncharacterized LOC117841424)
